A KEGG organism pathway
Organism: Orbus wheelerorum (Prokaryotes > Bacteria > other Gammaproteobacteria > Orbus)
The steps and any description are KEGG's general ones. This genome's genes are matched to them by orthology.

Reaction sequence 1 (genes listed for only part of it)
Step 1: Pyruvate => (R)-2-Methylmalate. Reaction R07399. No gene is listed for this step.
Step 2: (R)-2-Methylmalate <=> 2-Methylmaleate. (R)-2-Methylmalate <=> 2-Methylmaleate + H2O (R03896, EC 4.2.1.35). Catalysed by 3-isopropylmalate/(R)-2-methylmalate dehydratase large subunit: leuC (RHO14_04455); 3-isopropylmalate/(R)-2-methylmalate dehydratase small subunit: leuD (RHO14_04460).
Step 3: 2-Methylmaleate <=> D-erythro-3-Methylmalate. 2-Methylmaleate + H2O <=> D-erythro-3-Methylmalate (R03898, EC 4.2.1.35). Catalysed by 3-isopropylmalate/(R)-2-methylmalate dehydratase large subunit: leuC; 3-isopropylmalate/(R)-2-methylmalate dehydratase small subunit: leuD.
Step 4: D-erythro-3-Methylmalate <=> 2-Oxobutanoate. 2-Oxobutanoate + CO2 + NADH + H+ <=> D-erythro-3-Methylmalate + NAD+ (R00994, EC 1.1.1.85). Catalysed by 3-isopropylmalate dehydrogenase: leuB (RHO14_04450).

Further reactions
- Pyruvate => (S)-2-Acetolactate. (S)-2-Acetolactate + CO2 <=> 2 Pyruvate (R00226, EC 2.2.1.6). Catalysed by acetolactate synthase I/II/III large subunit: ilvG (RHO14_03980), ilvI (RHO14_04885), ilvB (RHO14_10705); acetolactate synthase I/III small subunit: ilvN (RHO14_04890), ilvN (RHO14_10710); acetolactate synthase II small subunit: RHO14_03985.
- Itaconate <=> Itaconyl-CoA. ATP + Itaconate + CoA <=> ADP + Orthophosphate + Itaconyl-CoA (R02404, EC 6.2.1.5). Catalysed by succinyl-CoA synthetase alpha subunit: sucD (RHO14_04595); succinyl-CoA synthetase beta subunit: sucC (RHO14_04590).

This pathway is C5-Branched dibasic acid metabolism - Orbus wheelerorum.
KEGG pathway owh00660
Class: Metabolism > Carbohydrate metabolism
